A KEGG organism pathway
Organism: Arcobacter aquimarinus (Prokaryotes > Bacteria > Campylobacterota > Arcobacter)
Derived from the reference map by orthology, which does not show that the pathway is active here.

[Reaction sequence 1 (genes listed for only part of it)]
Step 1: UDP-N-acetyl-alpha-D-glucosamine => UDP-3-O-(3-hydroxytetradecanoyl)-N-acetylglucosamine. (3R)-3-Hydroxytetradecanoyl-[acyl-carrier protein] + UDP-N-acetyl-alpha-D-glucosamine <=> Acyl-carrier protein + UDP-3-O-(3-hydroxytetradecanoyl)-N-acetylglucosamine (R04567, EC 2.3.1.129). Catalysed by UDP-N-acetylglucosamine acyltransferase: lpxA (AAQM_2423).
Step 2: UDP-3-O-(3-hydroxytetradecanoyl)-N-acetylglucosamine => UDP-3-O-(3-hydroxytetradecanoyl)-D-glucosamine. UDP-3-O-(3-hydroxytetradecanoyl)-N-acetylglucosamine + H2O <=> UDP-3-O-(3-hydroxytetradecanoyl)-D-glucosamine + Acetate (R04587, EC 3.5.1.108). Catalysed by UDP-3-O-[3-hydroxymyristoyl] N-acetylglucosamine deacetylase: lpxC (AAQM_2241).
Step 3: UDP-3-O-(3-hydroxytetradecanoyl)-D-glucosamine => UDP-2,3-bis(3-hydroxytetradecanoyl)glucosamine. UDP-3-O-(3-hydroxytetradecanoyl)-D-glucosamine + (3R)-3-Hydroxytetradecanoyl-[acyl-carrier protein] <=> UDP-2,3-bis(3-hydroxytetradecanoyl)glucosamine + Acyl-carrier protein (R04550, EC 2.3.1.191). Catalysed by UDP-3-O-[3-hydroxymyristoyl] glucosamine N-acyltransferase: lpxD (AAQM_1227).
Step 4: UDP-2,3-bis(3-hydroxytetradecanoyl)glucosamine => Lipid X. UDP-2,3-bis(3-hydroxytetradecanoyl)glucosamine + H2O <=> UMP + Lipid X (R04549, EC 3.6.1.54). Catalysed by UDP-2,3-diacylglucosamine hydrolase: lpxH (AAQM_1796).
Step 5: UDP-2,3-bis(3-hydroxytetradecanoyl)glucosamine + Lipid X => Lipid A disaccharide. UDP-2,3-bis(3-hydroxytetradecanoyl)glucosamine + Lipid X <=> UDP + Lipid A disaccharide (R04606, EC 2.4.1.182). Catalysed by lipid-A-disaccharide synthase: lpxB (AAQM_2421).
Step 6: Lipid A disaccharide => 2,3,2'3'-Tetrakis(3-hydroxytetradecanoyl)-D-glucosaminyl-1,6-beta-D-glucosamine 1,4'-bisphosphate. ATP + Lipid A disaccharide <=> ADP + 2,3,2'3'-Tetrakis(3-hydroxytetradecanoyl)-D-glucosaminyl-1,6-beta-D-glucosamine 1,4'-bisphosphate (R04657, EC 2.7.1.130). Catalysed by tetraacyldisaccharide 4'-kinase: lpxK (AAQM_1400).
Step 7: 2,3,2'3'-Tetrakis(3-hydroxytetradecanoyl)-D-glucosaminyl-1,6-beta-D-glucosamine 1,4'-bisphosphate => 3-Deoxy-D-manno-octulosonyl-lipid IV(A). 2,3,2'3'-Tetrakis(3-hydroxytetradecanoyl)-D-glucosaminyl-1,6-beta-D-glucosamine 1,4'-bisphosphate + CMP-3-deoxy-D-manno-octulosonate <=> 3-Deoxy-D-manno-octulosonyl-lipid IV(A) + CMP (R04658, EC 2.4.99.12). Catalysed by 3-deoxy-D-manno-octulosonic-acid transferase: kdtA (AAQM_2124).
Step 8: 3-Deoxy-D-manno-octulosonyl-lipid IV(A) => KDO2-lipid IVA. 3-Deoxy-D-manno-octulosonyl-lipid IV(A) + CMP-3-deoxy-D-manno-octulosonate <=> KDO2-lipid IVA + CMP (R05074, EC 2.4.99.13). Catalysed by 3-deoxy-D-manno-octulosonic-acid transferase: kdtA.
Step 9: KDO2-lipid IVA => Lauroyl-KDO2-lipid IV(A). Dodecanoyl-[acyl-carrier protein] + KDO2-lipid IVA <=> Lauroyl-KDO2-lipid IV(A) + Acyl-carrier protein (R05146, EC 2.3.1.241). Catalysed by Kdo2-lipid IVA lauroyltransferase/acyltransferase: AAQM_1991.
Step 10: Lauroyl-KDO2-lipid IV(A) => KDO2-lipid A. Reaction R05075. No gene is listed for this step.

[Further reactions]
* 1-Dephospho-KDO2-lipid A => 1-PEtN-KDO2-lipid A. Phosphatidylethanolamine + 1-Dephospho-KDO2-lipid A <=> Diacylglycerol + 1-PEtN-KDO2-lipid A (R12202, EC 2.7.8.43). Catalysed by lipid A ethanolaminephosphotransferase: AAQM_2528.
* 4'-Dephosphorylated 1-PEtN-KDO-lipid A => H. pylori KDO-lipid A. 4'-Dephosphorylated 1-PEtN-KDO-lipid A + H2O <=> H. pylori KDO-lipid A + (R)-3-(Tetradecanoyloxy)hexadecanoic acid (R12204, EC 3.1.1.-). Catalysed by lipid A 3-O-deacylase: AAQM_0913.
* KDO2-lipid A => KDO2-lipid A 1-(2-aminoethyl diphosphate). Phosphatidylethanolamine + KDO2-lipid A <=> Diacylglycerol + KDO2-lipid A 1-(2-aminoethyl diphosphate) (R11555, EC 2.7.8.43). Catalysed by lipid A ethanolaminephosphotransferase: AAQM_2528.
* KDO2-lipid A 1-(2-aminoethyl diphosphate) => KDO2-lipid A 1,4'-bis(2-aminoethyl diphosphate). Phosphatidylethanolamine + KDO2-lipid A 1-(2-aminoethyl diphosphate) <=> Diacylglycerol + KDO2-lipid A 1,4'-bis(2-aminoethyl diphosphate) (R11557, EC 2.7.8.43). Catalysed by lipid A ethanolaminephosphotransferase: AAQM_2528.
* KDO2-lipid A => 3'-O-Deacylated KDO2-lipid A. KDO2-lipid A + H2O <=> 3'-O-Deacylated KDO2-lipid A + (R)-3-(Tetradecanoyloxy)tetradecanoic acid (R12196, EC 3.1.1.-). Catalysed by lipid A 3-O-deacylase: AAQM_0913.
* Octadecanoyl-[acyl-carrier protein] + H. pylori KDO2-lipid IVA <=> Stearoyl-KDO2-lipid IVA + Acyl-carrier protein (R12193, EC 2.3.1.-). Catalysed by Kdo2-lipid IVA lauroyltransferase/acyltransferase: AAQM_1991.
* 3-Deoxy-D-manno-octulosonyl-lipid IV(A) + CMP-3-deoxy-D-manno-octulosonate <=> Di[3-deoxy-D-manno-octulosonyl]-lipid IV(A) + CMP (R06285, EC 2.4.99.13). Catalysed by 3-deoxy-D-manno-octulosonic-acid transferase: kdtA.

[Other genes on the map]
* waaC (AAQM_1992): heptosyltransferase I [K02841; EC 2.4.99.23]
* waaF (AAQM_1969): heptosyltransferase II [K02843; EC 2.4.99.24]
* AAQM_1983: O-antigen ligase [K02847; EC 2.4.99.26]

Name of this pathway: Lipopolysaccharide biosynthesis - Arcobacter aquimarinus
KEGG pathway aaqi00540
Class: Metabolism > Glycan biosynthesis and metabolism
